Lipoprotein biosynthesis (diacylglyceryl transfer) in Arthrobacter bussei

Class: Protein modification. Proteins placed by automatic annotation (unreviewed entries).

Member: phosphatidylglycerol--prolipoprotein diacylglyceryl transferase (EC 2.5.1.145). Genes: lgt (FNH21_09630, A0A7X1TNU9)
  L-cysteinyl-[prolipoprotein] + a 1,2-diacyl-sn-glycero-3-phospho-(1'-sn-glycerol) = an S-1,2-diacyl-sn-glyceryl-L-cysteinyl-[prolipoprotein] + sn-glycerol 1-phosphate + H(+) [RHEA:56712]
